Pathway: Butanoate metabolism - Levilactobacillus suantsaii
KEGG pathway lsua00650
Organism: Levilactobacillus suantsaii (Prokaryotes > Bacteria > Bacilli > Levilactobacillus)
Genes are placed on KEGG's reference pathway by orthology. The organism may not use every step.
Only part of this genome's gene assignments is listed here.
Class: Metabolism > Carbohydrate metabolism

[Reactions]
- Acetyl-CoA <=> Acetoacetyl-CoA. 2 Acetyl-CoA <=> CoA + Acetoacetyl-CoA (R00238, EC 2.3.1.9). Catalysed by acetyl-CoA C-acetyltransferase: H3M12_02915.
- Acetoacetyl-CoA + Acetyl-CoA => (S)-3-Hydroxy-3-methylglutaryl-CoA. (S)-3-Hydroxy-3-methylglutaryl-CoA + CoA <=> Acetyl-CoA + H2O + Acetoacetyl-CoA (R01978, EC 2.3.3.10). Catalysed by hydroxymethylglutaryl-CoA synthase: H3M12_08510.
- Succinate semialdehyde => Succinate. Succinate semialdehyde + NAD+ + H2O <=> Succinate + NADH + H+ (R00713, EC 1.2.1.16). Catalysed by succinate-semialdehyde dehydrogenase / glutarate-semialdehyde dehydrogenase: H3M12_04790, H3M12_11835.
- Succinate semialdehyde => Succinate. Succinate semialdehyde + NADP+ + H2O <=> Succinate + NADPH + H+ (R00714, EC 1.2.1.16, 1.2.1.79). Catalysed by succinate-semialdehyde dehydrogenase / glutarate-semialdehyde dehydrogenase: H3M12_04790, H3M12_11835.
- Pyruvate => (S)-2-Acetolactate. (S)-2-Acetolactate + CO2 <=> 2 Pyruvate (R00226, EC 2.2.1.6). Catalysed by acetolactate synthase I/II/III large subunit: alsS (H3M12_10360).
- (S)-2-Acetolactate => (R)-Acetoin. (S)-2-Acetolactate <=> (R)-Acetoin + CO2 (R02948, EC 4.1.1.5). Catalysed by acetolactate decarboxylase: budA (H3M12_10365).
- (R)-Acetoin <=> (R,R)-Butane-2,3-diol. (R,R)-Butane-2,3-diol + NAD+ <=> (R)-Acetoin + NADH + H+ (R02946, EC 1.1.1.4). Catalysed by (R,R)-butanediol dehydrogenase / meso-butanediol dehydrogenase / diacetyl reductase: H3M12_03200; meso-butanediol dehydrogenase / (S,S)-butanediol dehydrogenase / diacetyl reductase: H3M12_01975.
- Diacetyl => (R)-Acetoin. (R)-Acetoin + NAD+ <=> Diacetyl + NADH + H+ (R02855, EC 1.1.1.303). Catalysed by (R,R)-butanediol dehydrogenase / meso-butanediol dehydrogenase / diacetyl reductase: H3M12_03200; meso-butanediol dehydrogenase / (S,S)-butanediol dehydrogenase / diacetyl reductase: H3M12_01975.
- Diacetyl => (S)-Acetoin. Diacetyl + NADH + H+ <=> (S)-Acetoin + NAD+ (R09078, EC 1.1.1.304). Catalysed by meso-butanediol dehydrogenase / (S,S)-butanediol dehydrogenase / diacetyl reductase: H3M12_01975.
- (S)-Acetoin <=> (S,S)-Butane-2,3-diol. (S,S)-Butane-2,3-diol + NAD+ <=> (S)-Acetoin + NADH + H+ (R03707, EC 1.1.1.76). Catalysed by meso-butanediol dehydrogenase / (S,S)-butanediol dehydrogenase / diacetyl reductase: H3M12_01975.
- Butanal => Butanoyl-CoA. Butanal + CoA + NAD+ <=> Butanoyl-CoA + NADH + H+ (R01172, EC 1.2.1.10). Catalysed by acetaldehyde dehydrogenase / alcohol dehydrogenase: adhE (H3M12_02205).
- meso-2,3-Butanediol <=> (S)-Acetoin. meso-2,3-Butanediol + NAD+ <=> (S)-Acetoin + NADH + H+ (R10504, EC 1.1.1.-). Catalysed by (R,R)-butanediol dehydrogenase / meso-butanediol dehydrogenase / diacetyl reductase: H3M12_03200.
- meso-2,3-Butanediol <=> (R)-Acetoin. meso-2,3-Butanediol + NAD+ <=> (R)-Acetoin + NADH + H+ (R10505, EC 1.1.1.-). Catalysed by meso-butanediol dehydrogenase / (S,S)-butanediol dehydrogenase / diacetyl reductase: H3M12_01975.
